One subsystem of Paraburkholderia_fungorum_MAG_01_testmultiplegenomes (TheMEMOLab/SalmonMicrobialGenomeAtlas_SMGA), a genome-scale metabolic model of Paraburkholderia fungorum: 18 reactions and 22 genes.
The model file names no subsystems; reactions are grouped by the subsystem or pathway that their identifiers have in BiGG, VMH, KEGG or MetaCyc, so a group may be only a fragment of its pathway.

1. urea 1 carboxylate amidohydrolase, EC 3.5.1.54
   H2O + 3 H+ + Allophanate → 2 CO2 + 2 Ammonium  (cytosol)
   Genes: Paraburkholderia_fungorum_MAG_01__testmultiplegenomes.RAST.CDS.1464 and Paraburkholderia_fungorum_MAG_01__testmultiplegenomes.RAST.CDS.1465

2. L arginine carboxy lyase agmatine forming, EC 4.1.1.19
   H+ + L-Arginine → CO2 + Agmatine  (cytosol)
   Genes: Paraburkholderia_fungorum_MAG_01__testmultiplegenomes.RAST.CDS.725

3. L ornithine carboxy lyase putrescine forming, EC 4.1.1.17
   H+ + Ornithine → CO2 + Putrescine  (cytosol)
   Genes: Paraburkholderia_fungorum_MAG_01__testmultiplegenomes.RAST.CDS.725

4. L Proline NAD plus 5 oxidoreductase, EC 1.5.1.2
   NAD+ + L-Proline ⇌ 2 H+ + NADH + 1-Pyrroline-5-carboxylate  (cytosol)
   Genes: Paraburkholderia_fungorum_MAG_01__testmultiplegenomes.RAST.CDS.2005

5. L Proline NADP plus 5 oxidoreductase, EC 1.5.1.2
   NADP+ + L-Proline ⇌ 2 H+ + NADPH + 1-Pyrroline-5-carboxylate  (cytosol)
   Genes: Paraburkholderia_fungorum_MAG_01__testmultiplegenomes.RAST.CDS.2005

6. Proline dehydrogenase, EC 1.5.99.8
   FAD + L-Proline ⇌ FADH2 + 1-Pyrroline-5-carboxylate  (cytosol)
   Genes: Paraburkholderia_fungorum_MAG_01__testmultiplegenomes.RAST.CDS.1520 or Paraburkholderia_fungorum_MAG_01__testmultiplegenomes.RAST.CDS.1346

7. L Proline 2 oxoglutarate oxygen oxidoreductase 4 hydroxylating, EC 1.14.11.2, 1.14.11.57
   O2 + 2-Oxoglutarate + L-Proline → CO2 + Succinate + Trans 4 Hydroxy L proline  (cytosol)
   Genes: Paraburkholderia_fungorum_MAG_01__testmultiplegenomes.RAST.CDS.949

8. Carbamoyl phosphate L ornithine carbamoyltransferase, EC 2.1.3.3
   Carbamoyl phosphate + Ornithine → H+ + Phosphate + L-Citrulline  (cytosol)
   Genes: Paraburkholderia_fungorum_MAG_01__testmultiplegenomes.RAST.CDS.599

9. 4 Aminobutyraldehyde NAD plus oxidoreductase, EC 1.2.1.3
   H2O + NADP+ + 4-Aminobutanal → 2 H+ + NADPH + 4-Aminobutanoate  (cytosol)
   Genes: Paraburkholderia_fungorum_MAG_01__testmultiplegenomes.RAST.CDS.2208 or Paraburkholderia_fungorum_MAG_01__testmultiplegenomes.RAST.CDS.1016 or Paraburkholderia_fungorum_MAG_01__testmultiplegenomes.RAST.CDS.1442 or Paraburkholderia_fungorum_MAG_01__testmultiplegenomes.RAST.CDS.1228 or Paraburkholderia_fungorum_MAG_01__testmultiplegenomes.RAST.CDS.780 or Paraburkholderia_fungorum_MAG_01__testmultiplegenomes.RAST.CDS.1515

10. 4 Guanidinobutanoate amidinohydrolase, EC 3.5.3.7
   H2O + 4gubut ⇌ Urea + 4-Aminobutanoate  (cytosol)
   Genes: Paraburkholderia_fungorum_MAG_01__testmultiplegenomes.RAST.CDS.745

11. N2 Acetyl L ornithine 2 oxoglutarate aminotransferase, EC 2.6.1.11
   2-Oxoglutarate + N2-Acetyl-L-ornithine ⇌ L-Glutamate + N-Acetyl-L-glutamate 5-semialdehyde  (cytosol)
   Genes: Paraburkholderia_fungorum_MAG_01__testmultiplegenomes.RAST.CDS.673

12. acetyl CoA L glutamate N acetyltransferase, EC 2.3.1.1
   L-Glutamate + Acetyl-CoA → H+ + CoA + N-Acetyl-L-glutamate  (cytosol)
   Genes: (Paraburkholderia_fungorum_MAG_01__testmultiplegenomes.RAST.CDS.506 or Paraburkholderia_fungorum_MAG_01__testmultiplegenomes.RAST.CDS.1557) or Paraburkholderia_fungorum_MAG_01__testmultiplegenomes.RAST.CDS.1579

13. ATP N acetyl L glutamate 5 phosphotransferase, EC 2.7.2.8
   ATP + N-Acetyl-L-glutamate ⇌ ADP + N-Acetyl-L-glutamyl 5-phosphate  (cytosol)
   Genes: Paraburkholderia_fungorum_MAG_01__testmultiplegenomes.RAST.CDS.255

14. N acetyl L glutamate 5 semialdehyde NADP plus 5 oxidoreductase phosphrylating, EC 1.2.1.38
   H+ + NADPH + N-Acetyl-L-glutamyl 5-phosphate → Phosphate + NADP+ + N-Acetyl-L-glutamate 5-semialdehyde  (cytosol)
   Genes: Paraburkholderia_fungorum_MAG_01__testmultiplegenomes.RAST.CDS.827

15. 4 aminobutanal NAD plus 1 oxidoreductase, EC 1.2.1.-, 1.2.1.19, 1.2.1.3
   H2O + NAD+ + 4-Aminobutanal → 2 H+ + NADH + 4-Aminobutanoate  (cytosol)
   Genes: Paraburkholderia_fungorum_MAG_01__testmultiplegenomes.RAST.CDS.1228 or Paraburkholderia_fungorum_MAG_01__testmultiplegenomes.RAST.CDS.1442 or Paraburkholderia_fungorum_MAG_01__testmultiplegenomes.RAST.CDS.780 or Paraburkholderia_fungorum_MAG_01__testmultiplegenomes.RAST.CDS.1515 or Paraburkholderia_fungorum_MAG_01__testmultiplegenomes.RAST.CDS.2208 or Paraburkholderia_fungorum_MAG_01__testmultiplegenomes.RAST.CDS.1016

16. L glutamate 5 semialdehyde NADP plus 5 oxidoreductase phosphorylating, EC 1.2.1.41
   H+ + NADPH + L-Glutamate 5-phosphate → Phosphate + NADP+ + L-Glutamate 5-semialdehyde  (cytosol)
   Genes: Paraburkholderia_fungorum_MAG_01__testmultiplegenomes.RAST.CDS.2065

17. L Glutamate 5 semialdehyde NAD plus oxidoreductase, EC 1.2.1.88, 1.5.1.12
   H2O + NAD+ + L-Glutamate 5-semialdehyde → 2 H+ + NADH + L-Glutamate  (cytosol)
   Genes: Paraburkholderia_fungorum_MAG_01__testmultiplegenomes.RAST.CDS.1346

18. R03314
   L-Glutamate 5-semialdehyde → H2O + H+ + 1-Pyrroline-5-carboxylate  (cytosol)
   Genes: unknown gene

Genes: Paraburkholderia_fungorum_MAG_01__testmultiplegenomes.RAST.CDS.1464, Paraburkholderia_fungorum_MAG_01__testmultiplegenomes.RAST.CDS.1465, Paraburkholderia_fungorum_MAG_01__testmultiplegenomes.RAST.CDS.1346, Paraburkholderia_fungorum_MAG_01__testmultiplegenomes.RAST.CDS.506, Paraburkholderia_fungorum_MAG_01__testmultiplegenomes.RAST.CDS.1557, Paraburkholderia_fungorum_MAG_01__testmultiplegenomes.RAST.CDS.1579, Paraburkholderia_fungorum_MAG_01__testmultiplegenomes.RAST.CDS.725, Paraburkholderia_fungorum_MAG_01__testmultiplegenomes.RAST.CDS.2005, Paraburkholderia_fungorum_MAG_01__testmultiplegenomes.RAST.CDS.949, Paraburkholderia_fungorum_MAG_01__testmultiplegenomes.RAST.CDS.599, Paraburkholderia_fungorum_MAG_01__testmultiplegenomes.RAST.CDS.2208, Paraburkholderia_fungorum_MAG_01__testmultiplegenomes.RAST.CDS.1016, Paraburkholderia_fungorum_MAG_01__testmultiplegenomes.RAST.CDS.1442, Paraburkholderia_fungorum_MAG_01__testmultiplegenomes.RAST.CDS.1228, Paraburkholderia_fungorum_MAG_01__testmultiplegenomes.RAST.CDS.780, Paraburkholderia_fungorum_MAG_01__testmultiplegenomes.RAST.CDS.1515, Paraburkholderia_fungorum_MAG_01__testmultiplegenomes.RAST.CDS.745, Paraburkholderia_fungorum_MAG_01__testmultiplegenomes.RAST.CDS.673, Paraburkholderia_fungorum_MAG_01__testmultiplegenomes.RAST.CDS.255, Paraburkholderia_fungorum_MAG_01__testmultiplegenomes.RAST.CDS.2065, Paraburkholderia_fungorum_MAG_01__testmultiplegenomes.RAST.CDS.827, Paraburkholderia_fungorum_MAG_01__testmultiplegenomes.RAST.CDS.1520

Subsystem: Arginine and proline metabolism